NAD(+) biosynthesis in Nocardia aurantia

Class: Cofactor biosynthesis. Proteins placed by automatic annotation (unreviewed entries).

Sub-pathway: iminoaspartate from L-aspartate (oxidase route)
Step 1 of 1: L-aspartate oxidase (EC 1.4.3.16). Genes: nadB (NRB56_09930, A0A7K0DHZ4)
  L-aspartate + O2 = iminosuccinate + H2O2 [RHEA:25876]

Sub-pathway: nicotinate D-ribonucleotide from nicotinate
Step 1 of 1: nicotinate phosphoribosyltransferase (EC 6.3.4.21). Genes: pncB1 (NRB56_72800, A0A7K0E0Q3)
  5-phospho-alpha-D-ribose 1-diphosphate + nicotinate + ATP + H2O = nicotinate beta-D-ribonucleotide + ADP + phosphate + diphosphate [RHEA:36163]

Sub-pathway: nicotinate D-ribonucleotide from quinolinate
Step 1 of 1: nicotinate-nucleotide diphosphorylase (carboxylating) (EC 2.4.2.19). Genes: nadC (NRB56_09920, A0A7K0DI08)
  nicotinate beta-D-ribonucleotide + CO2 + diphosphate = quinolinate + 5-phospho-alpha-D-ribose 1-diphosphate + 2 H(+) [RHEA:12733]

Sub-pathway: deamido-NAD(+) from nicotinate D-ribonucleotide
Step 1 of 1: nicotinate-nucleotide adenylyltransferase (EC 2.7.7.18). Genes: nadD (NRB56_21080, A0A7K0DLL1)
  nicotinate beta-D-ribonucleotide + ATP + H(+) = deamido-NAD(+) + diphosphate [RHEA:22860]

Sub-pathway: NAD(+) from deamido-NAD(+) (L-Gln route)
Step 1 of 1: NAD(+) synthase (glutamine-hydrolyzing) (EC 6.3.5.1). Genes: nadE (NRB56_46750, A0A7K0DTL4)
  deamido-NAD(+) + L-glutamine + ATP + H2O = L-glutamate + AMP + diphosphate + NAD(+) + H(+) [RHEA:24384]

Not placed at a step:
Other members. Genes: nadA (NRB56_09940, A0A7K0DIE0)
